DNA replication - Halobellus limi
KEGG pathway hlm03030
Organism: Halobellus limi (Prokaryotes > Archaea > Methanobacteriota > Halobellus)
Projected from a reference pathway through KEGG orthologs, so not all of it need apply to this organism.
Class: Genetic Information Processing > Replication and repair

Genes:
DV707_01840: DNA primase [K02316; EC 2.7.7.101]
DV707_11365: ribonuclease H [K03469; EC 3.1.26.4]
DV707_02170: ribonuclease HII [K03470; EC 3.1.26.4]
DV707_01255: NAD-dependent DNA ligase LigA [K01972; EC 6.5.1.2]
DV707_10920: hypothetical protein [K02319; EC 2.7.7.7]
DV707_11730: hypothetical protein [K02319; EC 2.7.7.7]
DV707_00545: DNA-directed DNA polymerase II small subunit [K02323; EC 2.7.7.7]
DV707_00685: DNA polymerase II large subunit [K02322; EC 2.7.7.7]
DV707_01710: hypothetical protein [K10726; EC 5.6.2.3]
priS (DV707_05390): DNA primase catalytic subunit PriS [K02683; EC 2.7.7.102]
DV707_01425: DNA primase [K18882]
DV707_13580: single-stranded DNA binding protein [K07466]
DV707_01440: DNA polymerase sliding clamp [K04802]
DV707_00960: AAA family ATPase [K04801]
DV707_01640: replication factor C small subunit [K04801]
DV707_03860: replication factor C large subunit [K04800]
DV707_06270: AAA family ATPase [K10742; EC 5.6.2.3, 3.1.-.-]
fen (DV707_08125): flap endonuclease-1 [K04799; EC 3.1.-.-]
DV707_06635: ATP-dependent DNA ligase [K10747; EC 6.5.1.1, 6.5.1.6, 6.5.1.7]
